Protoporphyrin-IX biosynthesis in Bombus terrestris

Class: Porphyrin-containing compound metabolism. Proteins placed by automatic annotation (unreviewed entries).

Sub-pathway: coproporphyrinogen-III from 5-aminolevulinate
Step 1 of 4: porphobilinogen synthase (EC 4.2.1.24). Genes: LOC100644323 (A0A6P3UJK6)
  2 5-aminolevulinate = porphobilinogen + 2 H2O + H(+) [RHEA:24064]
